# Phenylalanine metabolism - Sutcliffiella cohnii
KEGG pathway bcoh00360
Organism: Sutcliffiella cohnii (Prokaryotes > Bacteria > Bacilli > Sutcliffiella)
Projected from a reference pathway through KEGG orthologs, so not all of it need apply to this organism.
Only part of this genome's gene assignments is listed here.
Class: Metabolism > Amino acid metabolism

## Reactions
  Phenylacetyl-CoA => 2-(1,2-Epoxy-1,2-dihydrophenyl)acetyl-CoA. Phenylacetyl-CoA + Oxygen + NADPH + H+ <=> 2-(1,2-Epoxy-1,2-dihydrophenyl)acetyl-CoA + H2O + NADP+ (R09838, EC 1.14.13.149). Catalysed by ring-1,2-phenylacetyl-CoA epoxidase subunit PaaB: BC6307_11065.
  Phenylpyruvate <=> L-Phenylalanine. L-Phenylalanine + 2-Oxoglutarate <=> Phenylpyruvate + L-Glutamate (R00694, EC 2.6.1.1). Catalysed by aspartate aminotransferase: BC6307_10030.
  Phenylpyruvate => 2-Hydroxyphenylacetate. Phenylpyruvate + Oxygen <=> 2-Hydroxyphenylacetate + CO2 (R01372, EC 1.13.11.27). Catalysed by 4-hydroxyphenylpyruvate dioxygenase: BC6307_11180.
  2-Phenylacetamide => Phenylacetic acid. 2-Phenylacetamide + H2O <=> Phenylacetic acid + Ammonia (R02540, EC 3.5.1.4). Catalysed by amidase: BC6307_00930, BC6307_10415.
  Phenylethyl alcohol <=> Phenylacetaldehyde. Phenylethyl alcohol + NAD+ <=> Phenylacetaldehyde + NADH + H+ (R02611, EC 1.1.1.90). Catalysed by aryl-alcohol dehydrogenase: BC6307_06625.
